Organism: Rattus norvegicus (translated from human by orthology)
Evidence: text mining, prediction, high-throughput screens or automatic expansion of pathway diagrams; not curated as such by hand

Text-mined or predicted regulation:
A0A8I5ZMQ8 regulates transcription of [this gene product] [ENCODE-proximal, PAZAR, DoRothEA confidence D; PMID 21795385]
E2f4 regulates transcription of [this gene product] [PAZAR, DoRothEA confidence D; PMID 21247883]
Ets1 regulates transcription of [this gene product] [PAZAR, DoRothEA confidence D; PMID 20019798]
Prdm14 regulates transcription of [this gene product] [PAZAR, DoRothEA confidence D; PMID 20953172]
Transcription factors without a cited paper, each regulates transcription of [this gene product]: A6IQQ6 [ReMap, DoRothEA confidence D]; Egr1, Zfp263 [PAZAR, DoRothEA confidence D]; Sp2 [ENCODE-proximal]

Target: A0A8I5ZWA4
Identifier: A0A8I5ZWA4